Organism: Chroicocephalus maculipennis. Proteins placed by automatic annotation (unreviewed entries).

Sub-pathway: XMP from IMP
Step 1 of 1: IMP dehydrogenase (EC 1.1.1.205). Genes: Impdh2 (CHRMAC_R09414, A0A7K5NS29)
  IMP + NAD(+) + H2O = XMP + NADH + H(+) [RHEA:11708]

Pathway: XMP biosynthesis via de novo pathway (purine metabolism) in Chroicocephalus maculipennis.
